Target: Ubp1
Organism: Rattus norvegicus (translated from human by orthology)
Identifier: A0A8I6GFC7

Regulation collected from pathway and interaction resources:
A0A0G2JSI8 regulates transcription of Ubp1 [HTRIdb; PMID 20610535]
Transcription factors without a cited paper, each regulates transcription of Ubp1: Fos [PAZAR, RegNetwork, TRED, DoRothEA confidence A]